Ribosome 50S subunit in Amylibacter IMCC11727

Genome GCF_029854195.1 (Alphaproteobacteria); 33 of 33 orthologous groups present.

- RplA, Ribosomal protein L1 (COG0081): QBD29_RS03110 (WP_280099861.1, 232 aa)
- RplB, Ribosomal protein L2 (COG0090): QBD29_RS03250 (WP_280099888.1, 279 aa)
- RplC, Ribosomal protein L3 (COG0087): QBD29_RS03220 (WP_280099882.1, 289 aa)
- RplD, Ribosomal protein L4 (COG0088): QBD29_RS03225 (WP_280099883.1, 206 aa)
- RplE, Ribosomal protein L5 (COG0094): QBD29_RS03340 (WP_280099906.1, 183 aa)
- RplF, Ribosomal protein L6P/L9E (COG0097): QBD29_RS03355 (WP_280099909.1, 177 aa)
- RplI, Ribosomal protein L9 (COG0359): QBD29_RS09100 (WP_280097779.1, 212 aa)
- RplJ, Ribosomal protein L10 (COG0244): QBD29_RS03125 (WP_280099864.1, 172 aa)
- RplK, Ribosomal protein L11 (COG0080): QBD29_RS03105 (WP_280099860.1, 141 aa)
- RplL, Ribosomal protein L7/L12 (COG0222): QBD29_RS03130 (WP_280099865.1, 126 aa)
- RplM, Ribosomal protein L13 (COG0102): QBD29_RS10225 (WP_280097993.1, 155 aa)
- RplN, Ribosomal protein L14 (COG0093): QBD29_RS03330 (WP_280099904.1, 122 aa)
- RplO, Ribosomal protein L15 (COG0200): QBD29_RS03405 (WP_280099919.1, 160 aa)
- RplP, Ribosomal protein L16/L10AE (COG0197): QBD29_RS03270 (WP_280099892.1, 137 aa)
- RplQ, Ribosomal protein L17 (COG0203): QBD29_RS03440 (WP_280099926.1, 139 aa)
- RplR, Ribosomal protein L18 (COG0256): QBD29_RS03360 (WP_280099910.1, 119 aa)
- RplS, Ribosomal protein L19 (COG0335): QBD29_RS13870 (WP_280098690.1, 125 aa)
- RplT, Ribosomal protein L20 (COG0292): QBD29_RS16400 (WP_280099156.1, 120 aa)
- RplU, Ribosomal protein L21 (COG0261): QBD29_RS09190 (WP_280097793.1, 229 aa)
- RplV, Ribosomal protein L22 (COG0091): QBD29_RS03260 (WP_280099890.1, 128 aa)
- RplW, Ribosomal protein L23 (COG0089): QBD29_RS03230 (WP_280099884.1, 98 aa)
- RplX, Ribosomal protein L24 (COG0198): QBD29_RS03335 (WP_280099905.1, 104 aa)
- RplY, Ribosomal protein L25 (general stress protein Ctc) (COG1825): QBD29_RS12655 (WP_280100966.1, 216 aa)
- RpmA, Ribosomal protein L27 (COG0211): QBD29_RS03140 (WP_280099867.1, 1427 aa), QBD29_RS09195 (WP_280097794.1, 89 aa)
- RpmB, Ribosomal protein L28 (COG0227): QBD29_RS05855 (WP_280100374.1, 95 aa)
- RpmC, Ribosomal protein L29 (COG0255): QBD29_RS03320 (WP_280099902.1, 68 aa)
- RpmD, Ribosomal protein L30/L7E (COG1841): QBD29_RS03370 (WP_280099912.1, 62 aa)
- RpmE, Ribosomal protein L31 (COG0254): QBD29_RS13860 (WP_280098688.1, 73 aa)
- RpmF, Ribosomal protein L32 (COG0333): QBD29_RS11495 (WP_280098235.1, 68 aa)
- RpmG, Ribosomal protein L33 (COG0267): QBD29_RS06015 (WP_280100405.1, 55 aa)
- RpmH, Ribosomal protein L34 (COG0230): QBD29_RS16480 (WP_069298733.1, 44 aa)
- RpmI, Ribosomal protein L35 (COG0291): QBD29_RS16405 (WP_280099157.1, 66 aa)
- RpmJ, Ribosomal protein L36 (COG0257): QBD29_RS04210 (WP_072746485.1, 41 aa)
